Organism: Flavobacterium endophyticum. Proteins placed by automatic annotation (unreviewed entries).

Sub-pathway: phosphatidylethanolamine from CDP-diacylglycerol
Step 2 of 2: phosphatidylserine decarboxylase (EC 4.1.1.65). Genes: psd (CLV94_3196, A0A495LZX1)
  a 1,2-diacyl-sn-glycero-3-phospho-L-serine + H(+) = a 1,2-diacyl-sn-glycero-3-phosphoethanolamine + CO2 [RHEA:20828]

Pathway: phosphatidylethanolamine biosynthesis (phospholipid metabolism) in Flavobacterium endophyticum.
